Lelliottia_amnigena_S4_bc4_testmultiplegenomes (TheMEMOLab/SalmonMicrobialGenomeAtlas_SMGA): Glutathione metabolism
Organism: Lelliottia amnigena
8 reactions and 16 genes.
The model file names no subsystems; reactions are grouped by the subsystem or pathway that their identifiers have in BiGG, VMH, KEGG or MetaCyc, so a group may be only a fragment of its pathway.

- Nicotinamide adenine dinucleotide phosphate + 2 Reduced glutathione <=> H+ + Nicotinamide adenine dinucleotide phosphate - reduced + Oxidized glutathione in the cytosol. glutathione NADP plus oxidoreductase (EC 1.6.4.2, 1.8.1.7), encoded by Lelliottia_amnigena_S4_bc4__testmultiplegenomes.RAST.CDS.2107.
- Hydrogen peroxide + 2 Reduced glutathione => 2 H2O + Oxidized glutathione in the cytosol. glutathione hydrogen peroxide oxidoreductase (EC 1.11.1.9), encoded by Lelliottia_amnigena_S4_bc4__testmultiplegenomes.RAST.CDS.792 or Lelliottia_amnigena_S4_bc4__testmultiplegenomes.RAST.CDS.4174.
- H2O + Reduced glutathione <=> L-Glutamate + Cys Gly in the cytosol. glutathione gamma glutamylaminopeptidase (EC 2.3.2.2, 3.4.19.13), encoded by Lelliottia_amnigena_S4_bc4__testmultiplegenomes.RAST.CDS.2050 or Lelliottia_amnigena_S4_bc4__testmultiplegenomes.RAST.CDS.3228 or Lelliottia_amnigena_S4_bc4__testmultiplegenomes.RAST.CDS.2049.
- H2O + Cys Gly <=> Glycine + L-Cysteine in the cytosol. L cysteinylglycine dipeptidase (EC 3.4.11.1, 3.4.11.2, 3.4.11.23), encoded by (Lelliottia_amnigena_S4_bc4__testmultiplegenomes.RAST.CDS.3177 or Lelliottia_amnigena_S4_bc4__testmultiplegenomes.RAST.CDS.3901) or Lelliottia_amnigena_S4_bc4__testmultiplegenomes.RAST.CDS.3739 or Lelliottia_amnigena_S4_bc4__testmultiplegenomes.RAST.CDS.3853 or (Lelliottia_amnigena_S4_bc4__testmultiplegenomes.RAST.CDS.1826 or Lelliottia_amnigena_S4_bc4__testmultiplegenomes.RAST.CDS.1073) or Lelliottia_amnigena_S4_bc4__testmultiplegenomes.RAST.CDS.3739 or Lelliottia_amnigena_S4_bc4__testmultiplegenomes.RAST.CDS.1110.
- ATP + L-Glutamate + L-Cysteine => H+ + ADP + Phosphate + Gamma-L-Glutamyl-L-cysteine in the cytosol. L glutamate L cysteine gamma ligase ADP forming (EC 6.3.2.2), encoded by Lelliottia_amnigena_S4_bc4__testmultiplegenomes.RAST.CDS.1317.
- ATP + Glycine + Gamma-L-Glutamyl-L-cysteine => H+ + ADP + Phosphate + Reduced glutathione in the cytosol. gamma L glutamyl L cysteine glycine ligase ADP forming (EC 6.3.2.3), encoded by Lelliottia_amnigena_S4_bc4__testmultiplegenomes.RAST.CDS.1520.
- ATP + Reduced glutathione + Spermidine => H+ + ADP + Phosphate + Glutathionylspermidine in the cytosol. gamma L glutamyl L cysteinyl glycine spermidine ligase ADP forming (EC 6.3.1.8, 6.3.1.9), encoded by Lelliottia_amnigena_S4_bc4__testmultiplegenomes.RAST.CDS.1588.
- H2O + Glutathionylspermidine <=> Reduced glutathione + Spermidine in the cytosol. gamma L glutamyl L cysteinyl glycine spermidine amidase (EC 3.5.1.-, 3.5.1.78), encoded by Lelliottia_amnigena_S4_bc4__testmultiplegenomes.RAST.CDS.1588.

Genes: Lelliottia_amnigena_S4_bc4__testmultiplegenomes.RAST.CDS.2107, Lelliottia_amnigena_S4_bc4__testmultiplegenomes.RAST.CDS.792, Lelliottia_amnigena_S4_bc4__testmultiplegenomes.RAST.CDS.4174, Lelliottia_amnigena_S4_bc4__testmultiplegenomes.RAST.CDS.2050, Lelliottia_amnigena_S4_bc4__testmultiplegenomes.RAST.CDS.3228, Lelliottia_amnigena_S4_bc4__testmultiplegenomes.RAST.CDS.2049, Lelliottia_amnigena_S4_bc4__testmultiplegenomes.RAST.CDS.1520, Lelliottia_amnigena_S4_bc4__testmultiplegenomes.RAST.CDS.1317, Lelliottia_amnigena_S4_bc4__testmultiplegenomes.RAST.CDS.3177, Lelliottia_amnigena_S4_bc4__testmultiplegenomes.RAST.CDS.3901, Lelliottia_amnigena_S4_bc4__testmultiplegenomes.RAST.CDS.3739, Lelliottia_amnigena_S4_bc4__testmultiplegenomes.RAST.CDS.3853, Lelliottia_amnigena_S4_bc4__testmultiplegenomes.RAST.CDS.1826, Lelliottia_amnigena_S4_bc4__testmultiplegenomes.RAST.CDS.1073, Lelliottia_amnigena_S4_bc4__testmultiplegenomes.RAST.CDS.1110, Lelliottia_amnigena_S4_bc4__testmultiplegenomes.RAST.CDS.1588